Dimethylallyl diphosphate biosynthesis in Paenibacillus naphthalenovorans

Class: Isoprenoid biosynthesis. Proteins placed by automatic annotation (unreviewed entries).

Sub-pathway: dimethylallyl diphosphate from (2E)-4-hydroxy-3-methylbutenyl diphosphate
Step 1 of 1: 4-hydroxy-3-methylbut-2-enyl diphosphate reductase (EC 1.17.7.4). Genes: ispH (IJ22_03200, A0A0U2VZN1)
  dimethylallyl diphosphate + 2 oxidized [2Fe-2S]-[ferredoxin] + H2O = (2E)-4-hydroxy-3-methylbut-2-enyl diphosphate + 2 reduced [2Fe-2S]-[ferredoxin] + 2 H(+) [RHEA:24825]
  isopentenyl diphosphate + 2 oxidized [2Fe-2S]-[ferredoxin] + H2O = (2E)-4-hydroxy-3-methylbut-2-enyl diphosphate + 2 reduced [2Fe-2S]-[ferredoxin] + 2 H(+) [RHEA:24488]
